Cell wall organisation > cellulose > cellulose-hemicellulose network assembly > regulatory protein (CTL)
Musa acuminata, MapMan bin assignment (PLAZA 5.0)

Identifier: 21.1.2.1
Parent bin: Cell wall organisation > cellulose > cellulose-hemicellulose network assembly

Genes assigned to this bin (5):
Ma06_g24760, Ma07_g22290, Ma03_g06280, Ma08_g24190, Ma06_g38320
